Organism: Triticum turgidum
Source: MapMan bin assignment (PLAZA 5.0)

Genes assigned to this bin (2):
- TRITD5Av1G051830
- TRITD5Bv1G047680

MapMan bin: Protein modification > lipidation > glycophosphatidylinositol (GPI) anchor addition > GPI pre-assembly > phosphodiesterase (PIG-O)
Identifier: 18.3.4.1.8
Parent bin: Protein modification > lipidation > glycophosphatidylinositol (GPI) anchor addition > GPI pre-assembly
